EMBL GEMs Clostridium puniceum DSM 2619: Methylglyoxal Metabolism
Organism: Clostridium puniceum DSM 2619
6 reactions and 11 genes.
The model file names no subsystems; reactions are grouped by the subsystem or pathway that their identifiers have in BiGG, VMH, KEGG or MetaCyc, so a group may be only a fragment of its pathway.

- H+ + D-Lactaldehyde + NADH <=> (R)-Propane-1,2-diol + NAD+ in the cytosol. Lacaldehyde reductase (R-propane-1,2-diol forming) (EC 1.1.1.77), encoded by WP_077849432.1.
- Dihydroxyacetone phosphate => Methylglyoxal + Phosphate in the cytosol. Methylglyoxal synthase (EC 4.2.3.3), encoded by WP_077847708.1 or WP_077849865.1 (can also be spontaneous).
- H+ + Methylglyoxal + NADPH => Acetol + NADP+ in the cytosol. Aldose reductase (methylglyoxal) (EC 1.1.1.-), encoded by WP_077847657.1 or WP_077849283.1.
- H+ + Methylglyoxal + NADPH => L-Lactaldehyde + NADP+ in the cytosol. L-Lactaldehyde:NADP+ 1-oxidoreductase (EC 1.2.1.49), encoded by WP_077846243.1.
- Reduced glutathione + Methylglyoxal => (R)-S-Lactoylglutathione in the cytosol. Lactoylglutathione lyase (EC 4.4.1.5), encoded by WP_077845639.1 or WP_077850038.1.
- H2O + (R)-S-Lactoylglutathione => Reduced glutathione + H+ + D-Lactate in the cytosol. Hydroxyacylglutathione hydrolase (EC 3.1.2.6), encoded by WP_077847907.1 or WP_077848109.1 or WP_077850107.1.

Genes: WP_077847657.1, WP_077849283.1, WP_077847907.1, WP_077848109.1, WP_077850107.1, WP_077846243.1, WP_077849432.1, WP_077845639.1, WP_077850038.1, WP_077847708.1, WP_077849865.1